Thiamine diphosphate biosynthesis in Mycobacterium arosiense ATCC BAA-1401 = DSM 45069

Class: Cofactor biosynthesis. Proteins placed by automatic annotation (unreviewed entries).

Sub-pathway: 4-amino-2-methyl-5-diphosphomethylpyrimidine from 5-amino-1-(5-phospho-D-ribosyl)imidazole
Step 2 of 3: hydroxymethylpyrimidine kinase (EC 2.7.1.49); phosphooxymethylpyrimidine kinase (EC 2.7.4.7). Genes: BST14_09505 (A0A1W9ZJY7)
  4-amino-5-hydroxymethyl-2-methylpyrimidine + ATP = 4-amino-2-methyl-5-(phosphooxymethyl)pyrimidine + ADP + H(+) [RHEA:23096]
  4-amino-2-methyl-5-(phosphooxymethyl)pyrimidine + ATP = 4-amino-2-methyl-5-(diphosphooxymethyl)pyrimidine + ADP [RHEA:19893]

Sub-pathway: thiamine phosphate from 4-amino-2-methyl-5-diphosphomethylpyrimidine and 4-methyl-5-(2-phosphoethyl)-thiazole
Step 1 of 1: thiamine phosphate synthase (EC 2.5.1.3). Genes: thiE (BST14_09435, A0A1W9ZK05)
  2-(2-carboxy-4-methylthiazol-5-yl)ethyl phosphate + 4-amino-2-methyl-5-(diphosphooxymethyl)pyrimidine + 2 H(+) = thiamine phosphate + CO2 + diphosphate [RHEA:47848]
  4-methyl-5-(2-phosphooxyethyl)-thiazole + 4-amino-2-methyl-5-(diphosphooxymethyl)pyrimidine + H(+) = thiamine phosphate + diphosphate [RHEA:22328]
  2-[(2R,5Z)-2-carboxy-4-methylthiazol-5(2H)-ylidene]ethyl phosphate + 4-amino-2-methyl-5-(diphosphooxymethyl)pyrimidine + 2 H(+) = thiamine phosphate + CO2 + diphosphate [RHEA:47844]

Sub-pathway: thiamine diphosphate from thiamine phosphate
Step 1 of 1: thiamine-phosphate kinase (EC 2.7.4.16). Genes: thiL (BST14_16610, A0A1W9ZDD0)
  thiamine phosphate + ATP = thiamine diphosphate + ADP [RHEA:15913]

Not placed at a step:
Member: glycine oxidase (EC 1.4.3.19). Genes: BST14_09440 (A0A1W9ZKK9)
  glycine + O2 + H2O = glyoxylate + H2O2 + NH4(+) [RHEA:11532]
Member: phosphomethylpyrimidine synthase (EC 4.1.99.17). Genes: thiC (BST14_09510, A0A1W9ZKI8)
  5-amino-1-(5-phospho-beta-D-ribosyl)imidazole + S-adenosyl-L-methionine = 4-amino-2-methyl-5-(phosphooxymethyl)pyrimidine + CO + 5'-deoxyadenosine + formate + L-methionine + 3 H(+) [RHEA:24840]
Member: thiazole synthase (EC 2.8.1.10). Genes: thiG (BST14_09450, A0A1W9ZK08)
  [ThiS sulfur-carrier protein]-C-terminal-Gly-aminoethanethioate + 2-iminoacetate + 1-deoxy-D-xylulose 5-phosphate = [ThiS sulfur-carrier protein]-C-terminal Gly-Gly + 2-[(2R,5Z)-2-carboxy-4-methylthiazol-5(2H)-ylidene]ethyl phosphate + 2 H2O + H(+) [RHEA:26297]
